# Mismatch repair - Corynebacterium macclintockiae
KEGG pathway cmal03430
Organism: Corynebacterium macclintockiae (Prokaryotes > Bacteria > Actinomycetota > Corynebacterium)
Projected from a reference pathway through KEGG orthologs, so not all of it need apply to this organism.
Only part of this genome's gene assignments is listed here.
Class: Genetic Information Processing > Replication and repair

DNA mismatch repair (MMR) is a highly conserved biological pathway that plays a key role in maintaining genomic stability. MMR corrects DNA mismatches generated during DNA replication, thereby preventing mutations from becoming permanent in dividing cells. MMR also suppresses homologous recombination and was recently shown to play a role in DNA damage signaling. Defects in MMR are associated with genome-wide instability, predisposition to certain types of cancer including HNPCC, resistance to certain chemotherapeutic agents, and abnormalities in meiosis and sterility in mammalian systems. The Escherichia coli MMR pathway has been extensively studied and is well characterized. In E. coli, the mismatch-activated MutS-MutL-ATP complex licenses MutH to incise the nearest unmethylated GATC sequence. UvrD and an exonuclease generate a gap. This gap is filled by pol III and DNA ligase. The GATC sites are then methylated by Dam. Several human MMR proteins have been identified based on their homology to E. coli MMR proteins. These include human homologs of MutS and MutL. Although E. coli MutS and MutL proteins are homodimers, human MutS and MutL homologs are heterodimers. The role of hemimethylated dGATC sites as a signal for strand discrimination is not conserved from E. coli to human. Human MMR is presumed to be nick-directed in vivo, and is thought to discriminate daughter and template strands using a strand-specific nick.

Genes:
* ligA (ACMX9P_03960): DNA ligase (NAD+) [K01972; EC 6.5.1.2]
* dnaE (ACMX9P_06860): DNA polymerase III subunit alpha [K02337; EC 2.7.7.7]
* dnaN (ACMX9P_10560): DNA polymerase III subunit beta [K02338; EC 2.7.7.7]
* ACMX9P_00305: DNA polymerase III subunit epsilon [K02342; EC 2.7.7.7]
* xseA (ACMX9P_03305): exodeoxyribonuclease VII large subunit [K03601; EC 3.1.11.6]
* ACMX9P_02740: ATP-dependent helicase [K03657; EC 5.6.2.4]
